# Taurine and hypotaurine metabolism - Sphingomonas hankookensis
KEGG pathway shan00430
Organism: Sphingomonas hankookensis (Prokaryotes > Bacteria > Alphaproteobacteria > Sphingomonas)
Projected from a reference pathway through KEGG orthologs, so not all of it need apply to this organism.
Class: Metabolism > Metabolism of other amino acids

Reactions
  L-Glutamate => 2-Oxoglutarate. L-Glutamate + NAD+ + H2O <=> 2-Oxoglutarate + Ammonia + NADH + H+ (R00243, EC 1.4.1.2). Catalysed by glutamate dehydrogenase: PPZ50_04060.
  Taurine => 5-L-Glutamyl-taurine. (5-L-Glutamyl)-peptide + Taurine <=> Peptide + 5-L-Glutamyl-taurine (R01687, EC 2.3.2.2). Catalysed by gamma-glutamyltranspeptidase / glutathione hydrolase: ggt (PPZ50_15240).
